Triacylglycerol biosynthesis in Streptomyces viridochromogenes DSM 40736

Class: Glycerolipid metabolism. Proteins placed by automatic annotation (unreviewed entries).

Member: diacylglycerol O-acyltransferase (EC 2.3.1.20). Genes: SSQG_06899 (D9X8X6)
  an acyl-CoA + a 1,2-diacyl-sn-glycerol = a triacyl-sn-glycerol + CoA [RHEA:10868]
